Penicillin and cephalosporin biosynthesis - Gordonia alkanivorans
KEGG pathway gav00311
Organism: Gordonia alkanivorans (Prokaryotes > Bacteria > Actinomycetota > Gordonia)
The steps and any description are KEGG's general ones. This genome's genes are matched to them by orthology.
Class: Metabolism > Biosynthesis of other secondary metabolites

[Reactions]
* Penicillin => 6-Aminopenicillanate. Penicillin + H2O <=> Carboxylate + 6-Aminopenicillanate (R02170, EC 3.5.1.11). Catalysed by penicillin G amidase: C5O27_02045.
* Penicillin => Penicilloic acid. Penicillin + H2O <=> Penicilloic acid (R06363, EC 3.5.2.6). Catalysed by beta-lactamase class A: C5O27_03205.
